7-cyano-7-deazaguanine biosynthesis in Pseudomonas leptonychotis

Class: Purine metabolism. Proteins placed by automatic annotation (unreviewed entries).

Member: 6-carboxytetrahydropterin synthase (EC 4.1.2.50). Genes: queD (D8779_11340, A0A4T1ZZ74)
  7,8-dihydroneopterin 3'-triphosphate + H2O = 6-carboxy-5,6,7,8-tetrahydropterin + triphosphate + acetaldehyde + 2 H(+) [RHEA:27966]
Member: 7-carboxy-7-deazaguanine synthase (EC 4.3.99.3). Genes: queE (D8779_13505, A0A4T1ZY33)
  6-carboxy-5,6,7,8-tetrahydropterin + H(+) = 7-carboxy-7-carbaguanine + NH4(+) [RHEA:27974]
Member: 7-cyano-7-deazaguanine synthase (EC 6.3.4.20). Genes: queC (D8779_13500, A0A4T2A098)
  7-carboxy-7-carbaguanine + NH4(+) + 2 ATP = 7-cyano-7-carbaguanine + 2 AMP + 2 diphosphate + 2 H(+) [RHEA:27982]
